A KEGG organism pathway
Organism: Entamoeba invadens (Eukaryotes > Protists > Amoebozoa > Entamoeba)
Genes are placed on KEGG's reference pathway by orthology. The organism may not use every step.

## Reaction sequence 1
Step 1: Sphingosine => Sphingosine 1-phosphate. Sphingosine + ATP <=> Sphingosine 1-phosphate + ADP (R01926, EC 2.7.1.91). Catalysed by sphingosine kinase: EIN_170600.
Step 2: Sphingosine 1-phosphate => Ethanolamine phosphate. Sphingosine 1-phosphate <=> Ethanolamine phosphate + Hexadecenal (R06516, EC 4.1.2.27). Catalysed by sphinganine-1-phosphate aldolase: EIN_227360.

## Reaction sequence 2 (genes listed for only part of it)
Step 1: Palmitoyl-CoA + L-Serine => 3-Dehydrosphinganine. Palmitoyl-CoA + L-Serine <=> 3-Dehydrosphinganine + CoA + CO2 (R01281, EC 2.3.1.50). Catalysed by serine palmitoyltransferase: EIN_096750, EIN_486860.
Step 2: 3-Dehydrosphinganine => Sphinganine. Sphinganine + NADP+ <=> 3-Dehydrosphinganine + NADPH + H+ (R02978, EC 1.1.1.102). Catalysed by 3-dehydrosphinganine reductase: EIN_250620.
Step 3: Sphinganine => Dihydroceramide. Reaction R06517. No gene is listed for this step.
Step 4: Dihydroceramide => N-Acylsphingosine. Reaction R06519. No gene is listed for this step.

## Further reactions
- Sphinganine => Sphinganine 1-phosphate. ATP + Sphinganine <=> ADP + Sphinganine 1-phosphate (R02976, EC 2.7.1.91). Catalysed by sphingosine kinase: EIN_170600.
- Sphinganine 1-phosphate => Ethanolamine phosphate. Sphinganine 1-phosphate <=> Ethanolamine phosphate + Hexadecanal (R02464, EC 4.1.2.27). Catalysed by sphinganine-1-phosphate aldolase: EIN_227360.
- Sphingomyelin => N-Acylsphingosine. Sphingomyelin + H2O <=> N-Acylsphingosine + Choline phosphate (R02541, EC 3.1.4.12). Catalysed by sphingomyelin phosphodiesterase: EIN_485610.
- N-Acylsphingosine => Ceramide phosphoethanolamine. Phosphatidylethanolamine + N-Acylsphingosine <=> Ceramide phosphoethanolamine + 1,2-Diacyl-sn-glycerol (R13541, EC 2.7.8.48). Catalysed by ceramide phosphoethanolamine synthase / phosphatidylethanolamine phospholipase C: EIN_411210.
- Gangliotriaosylceramide-II3 sulfate => Lactosylceramide sulfate. Gangliotriaosylceramide-II3 sulfate + H2O <=> Lactosylceramide sulfate + N-Acetyl-D-galactosamine (R12963, EC 3.2.1.52). Catalysed by hexosaminidase: EIN_135640, EIN_146040, EIN_327280.
- Globoside => alpha-D-Galactosyl-(1->4)-beta-D-galactosyl-(1->4)-beta-D-glucosyl-(1<->1)-ceramide. alpha-D-Galactosyl-(1->4)-beta-D-galactosyl-(1->4)-beta-D-glucosyl-(1<->1)-ceramide + N-Acetyl-D-galactosamine <=> Globoside + H2O (R04184, EC 3.2.1.52). Catalysed by hexosaminidase: EIN_135640, EIN_146040, EIN_327280.
- N-Acetyl-D-galactosaminyl-(N-acetylneuraminyl)-D-galactosyl-D-glucosylceramide => GM3. N-Acetyl-D-galactosaminyl-(N-acetylneuraminyl)-D-galactosyl-D-glucosylceramide + H2O <=> GM3 + N-Acetyl-D-galactosamine (R04586, EC 3.2.1.52). Catalysed by hexosaminidase: EIN_135640, EIN_146040, EIN_327280.
- GA2 => Lactosylceramide. GA2 + H2O <=> Lactosylceramide + N-Acetyl-D-galactosamine (R03492, EC 3.2.1.52). Catalysed by hexosaminidase: EIN_135640, EIN_146040, EIN_327280.

## Other genes on the map
- EIN_386100: Ganglioside GM2 activator precursor, putative [K12383]

This pathway is Sphingolipid metabolism - Entamoeba invadens.
KEGG pathway eiv00600
Class: Metabolism > Lipid metabolism

## Modules complete in this genome
- Sphingosine degradation (M00100)
